Pathway: Amino sugar and nucleotide sugar metabolism - Pontimonas salivibrio
KEGG pathway psai00520
Organism: Pontimonas salivibrio (Prokaryotes > Bacteria > Actinomycetota > Pontimonas)
Derived from the reference map by orthology, which does not show that the pathway is active here.
Class: Metabolism > Carbohydrate metabolism

UDP-MurNAc biosynthesis, Fru-6P => UDP-MurNAc (module M00995, complete in this genome):
1. D-Fructose 6-phosphate => D-Glucosamine 6-phosphate. L-Glutamine + D-Fructose 6-phosphate <=> L-Glutamate + D-Glucosamine 6-phosphate (R00768, EC 2.6.1.16). Catalysed by glutamine---fructose-6-phosphate transaminase (isomerizing): C3B54_11344.
2. D-Glucosamine 6-phosphate <=> alpha-D-Glucosamine 1-phosphate. alpha-D-Glucosamine 1-phosphate <=> D-Glucosamine 6-phosphate (R02060, EC 5.4.2.10). Catalysed by phosphoglucosamine mutase: C3B54_11342.
3. alpha-D-Glucosamine 1-phosphate => N-Acetyl-alpha-D-glucosamine 1-phosphate. Acetyl-CoA + alpha-D-Glucosamine 1-phosphate <=> CoA + N-Acetyl-alpha-D-glucosamine 1-phosphate (R05332, EC 2.3.1.157). Catalysed by bifunctional UDP-N-acetylglucosamine pyrophosphorylase / glucosamine-1-phosphate N-acetyltransferase: C3B54_11504.
4. N-Acetyl-alpha-D-glucosamine 1-phosphate => UDP-N-acetyl-alpha-D-glucosamine. UTP + N-Acetyl-alpha-D-glucosamine 1-phosphate <=> Diphosphate + UDP-N-acetyl-alpha-D-glucosamine (R00416, EC 2.7.7.23). Catalysed by bifunctional UDP-N-acetylglucosamine pyrophosphorylase / glucosamine-1-phosphate N-acetyltransferase: C3B54_11504.
5. UDP-N-acetyl-alpha-D-glucosamine => UDP-N-acetyl-3-(1-carboxyvinyl)-D-glucosamine. Phosphoenolpyruvate + UDP-N-acetyl-alpha-D-glucosamine <=> UDP-N-acetyl-3-(1-carboxyvinyl)-D-glucosamine + Orthophosphate (R00660, EC 2.5.1.7). Catalysed by UDP-N-acetylglucosamine 1-carboxyvinyltransferase: C3B54_11570.
6. UDP-N-acetyl-3-(1-carboxyvinyl)-D-glucosamine => UDP-N-acetylmuramate. UDP-N-acetylmuramate + NAD+ <=> UDP-N-acetyl-3-(1-carboxyvinyl)-D-glucosamine + NADH + H+ (R03191, EC 1.3.1.98). Catalysed by UDP-N-acetylmuramate dehydrogenase: C3B54_1114. Alternatively: UDP-N-acetylmuramate + NADP+ <=> UDP-N-acetyl-3-(1-carboxyvinyl)-D-glucosamine + NADPH + H+ (R03192, EC 1.3.1.98). Catalysed by UDP-N-acetylmuramate dehydrogenase: C3B54_1114.

GDP-Man biosynthesis, Fru-6P => GDP-Man (module M01000, complete in this genome):
1. D-Fructose 6-phosphate <=> D-Mannose 6-phosphate. D-Mannose 6-phosphate <=> D-Fructose 6-phosphate (R00772, EC 5.3.1.8). Catalysed by mannose-6-phosphate isomerase: C3B54_111623.
2. D-Mannose 6-phosphate <=> D-Mannose 1-phosphate (R01818, EC 5.4.2.8). Catalysed by phosphomannomutase: C3B54_111662, C3B54_111616.
3. D-Mannose 1-phosphate <=> GDP-mannose. GTP + D-Mannose 1-phosphate <=> Diphosphate + GDP-mannose (R00885, EC 2.7.7.13). Catalysed by mannose-1-phosphate guanylyltransferase: C3B54_111671.

UDP-Glc biosynthesis, Glc => UDP-Glc (module M00549, partly present):
1. alpha-D-Glucose => alpha-D-Glucose 6-phosphate. ATP + alpha-D-Glucose <=> ADP + alpha-D-Glucose 6-phosphate (R01786, EC 2.7.1.2). Catalysed by glucokinase: C3B54_11963. Alternatively: Polyphosphate + alpha-D-Glucose <=> Polyphosphate + alpha-D-Glucose 6-phosphate (R02189, EC 2.7.1.63). Catalysed by polyphosphate glucokinase: C3B54_11912.
2. alpha-D-Glucose 6-phosphate <=> D-Glucose 1-phosphate. Reaction R00959. No gene is listed for this step.
3. D-Glucose 1-phosphate <=> UDP-glucose. UTP + D-Glucose 1-phosphate <=> Diphosphate + UDP-glucose (R00289, EC 2.7.7.9). Catalysed by UTP--glucose-1-phosphate uridylyltransferase: C3B54_11447.

UDP-Xyl/L-Ara biosynthesis, UDP-Glc => UDP-Xyl => UDP-L-Ala (module M00997, partly present):
1. UDP-glucose => UDP-glucuronate. UDP-glucose + H2O + 2 NAD+ <=> UDP-glucuronate + 2 NADH + 2 H+ (R00286, EC 1.1.1.22). Catalysed by UDPglucose 6-dehydrogenase: C3B54_111679.
2. UDP-glucuronate => UDP-D-xylose. UDP-glucuronate <=> UDP-D-xylose + CO2 (R01384, EC 4.1.1.35). Catalysed by UDP-glucuronate decarboxylase: C3B54_11273.
3. UDP-D-xylose <=> UDP-L-arabinose. Reaction R01473. No gene is listed for this step.

Further reactions:
* alpha-D-Galactose => alpha-D-Galactose 1-phosphate. ATP + alpha-D-Galactose <=> ADP + alpha-D-Galactose 1-phosphate (R01092, EC 2.7.1.6). Catalysed by galactokinase: C3B54_111724.
* UDP-glucose <=> UDP-alpha-D-galactose (R00291, EC 5.1.3.2). Catalysed by UDP-glucose 4-epimerase: C3B54_111622.
* D-Glucosamine 6-phosphate => D-Fructose 6-phosphate. D-Glucosamine 6-phosphate + H2O <=> D-Fructose 6-phosphate + Ammonia (R00765, EC 3.5.99.6). Catalysed by glucosamine-6-phosphate deaminase: C3B54_11468.
* N-Acetyl-D-glucosamine 6-phosphate => D-Glucosamine 6-phosphate. N-Acetyl-D-glucosamine 6-phosphate + H2O <=> D-Glucosamine 6-phosphate + Acetate (R02059, EC 3.5.1.25). Catalysed by N-acetylglucosamine-6-phosphate deacetylase: C3B54_11476.
* Chitobiose => N-Acetyl-D-glucosamine. Chitobiose + H2O <=> 2 N-Acetyl-D-glucosamine (R00022, EC 3.2.1.52). Catalysed by beta-N-acetylhexosaminidase: C3B54_11779.
* alpha-D-Glucose 6-phosphate <=> beta-D-Fructose 6-phosphate (R02740, EC 5.3.1.9). Catalysed by glucose-6-phosphate isomerase: C3B54_111051.
* alpha-D-Glucose 6-phosphate <=> D-Fructose 6-phosphate (R13199, EC 5.3.1.9). Catalysed by glucose-6-phosphate isomerase: C3B54_111051.
* D-Glucose 1-phosphate <=> ADP-glucose. ATP + D-Glucose 1-phosphate <=> Diphosphate + ADP-glucose (R00948, EC 2.7.7.27). Catalysed by glucose-1-phosphate adenylyltransferase: C3B54_111037.
* GDP-L-fucose <=> GDP-4-dehydro-6-deoxy-D-mannose. GDP-L-fucose + NADP+ <=> GDP-4-dehydro-6-deoxy-D-mannose + NADPH + H+ (R05692, EC 1.1.1.271). Catalysed by GDP-L-fucose synthase: C3B54_111648.
* D-Fructose => D-Fructose 6-phosphate. ATP + D-Fructose <=> ADP + D-Fructose 6-phosphate (R00760, EC 2.7.1.4). Catalysed by fructokinase: C3B54_111010.

Other genes on the map:
* C3B54_111626: N-acetylneuraminate synthase [K01654; EC 2.5.1.56]
* C3B54_111646: GDPmannose 4,6-dehydratase [K01711; EC 4.2.1.47]

Compounds on the reference map, across all species:
UDP-glucose; D-Glucose; UDP-N-acetyl-alpha-D-glucosamine; UDP-alpha-D-galactose; D-Fructose 6-phosphate; D-Fructose; GDP-mannose; D-Glucose 1-phosphate; CMP-N-acetylneuraminate; N-Acetyl-D-glucosamine; D-Mannose; UDP-glucuronate; D-Xylose; UDP-D-xylose; D-Glucuronate; UDP-N-acetyl-D-galactosamine; D-Arabinose; L-Arabinose; alpha-D-Glucose; N-Acetylneuraminate; D-Mannose 6-phosphate; GDP-L-fucose; D-Glucosamine; D-Galacturonate; D-Glucosamine 6-phosphate; N-Acetyl-D-glucosamine 6-phosphate; GDP-glucose; alpha-D-Galactose 1-phosphate; Chitin; ADP-glucose; CDP-glucose; UDP-D-galacturonate; D-Mannose 1-phosphate; N-Acetyl-D-mannosamine; alpha-D-Glucose 6-phosphate; Pectin; Chitosan; UDP-L-arabinose; GDP-D-mannuronate; alpha-D-Galactose; Ferricytochrome b5; Ferrocytochrome b5; L-Fucose; UDP-N-acetylmuramate; N-Acetyl-D-galactosamine; UDP-N-acetyl-D-mannosamine; CDP-4-dehydro-6-deoxy-D-glucose; GDP-4-dehydro-6-deoxy-D-mannose; UDP-apiose; Chitobiose; CDP-abequose; UDP-L-rhamnose; GDP-L-galactose; 1,4-beta-D-Xylan; Arabinan; N-Acetylmuramate; GDP-6-deoxy-D-talose; L-Fucose 1-phosphate; GDP-6-deoxy-D-mannose; N-Glycoloyl-neuraminate; CDP-3,6-dideoxy-D-glucose; CDP-3,6-dideoxy-D-mannose; CMP-N-glycoloylneuraminate; UDP-alpha-D-galactofuranose; beta-L-Arabinose 1-phosphate; 1-Phospho-alpha-D-galacturonate; UDP-4-dehydro-6-deoxy-D-glucose; N-Acetyl-D-mannosamine 6-phosphate; CDP-4-dehydro-3,6-dideoxy-D-glucose; N-Acetyl-alpha-D-glucosamine 1-phosphate; UDP-N-acetyl-2-amino-2-deoxy-D-glucuronate; UDP-2-acetamido-4-dehydro-2,6-dideoxyglucose; UDP-2-acetamido-4-amino-2,4,6-trideoxy-alpha-D-glucose; UDP-N-acetyl-3-(1-carboxyvinyl)-D-glucosamine; D-Glucuronate 1-phosphate; D-Glucosaminide; alpha-D-Glucosamine 1-phosphate; UDP-N-acetyl-D-mannosaminouronate; N-Acetylneuraminate 9-phosphate; D-Galactosamine 6-phosphate; UDP-6-sulfoquinovose; UDP-N-acetyl-D-galactosaminuronic acid; GDP-L-gulose; UDP-L-Ara4N; UDP-L-Ara4FN; UDP-L-Ara4O; Undecaprenyl phosphate alpha-L-Ara4FN; Undecaprenyl phosphate alpha-L-Ara4N; alpha-D-Arabinopyranose 1-phosphate; N-Acetylmuramic acid 6-phosphate; GDP-D-arabinopyranose; CDP-4-dehydro-3,6-dideoxy-D-glucose epimer; CDP-ascarylose; UDP-4-keto-rhamnose; N-Acetyl-alpha-D-galactosamine 1-phosphate; UDP-L-arabinofuranose; UDP-2,3-diacetamido-2,3-dideoxy-alpha-D-glucuronate; UDP-2,3-diacetamido-2,3-dideoxy-alpha-D-mannuronate; 1,6-Anhydro-N-acetyl-beta-muramate; UDP-2-acetamido-2,6-dideoxy-beta-L-arabino-hexos-4-ulose; UDP-4-amino-4,6-dideoxy-N-acetyl-beta-L-altrosamine; UDP-2,4-bis(acetamido)-2,4,6-trideoxy-beta-L-altropyranose; 2,4-Bis(acetamido)-2,4,6-trideoxy-beta-L-altropyranose; Pseudaminic acid; CMP-pseudaminic acid; UDP-N,N'-diacetylbacillosamine; UDP-2-acetamido-3-amino-2,3-dideoxy-alpha-D-glucuronate; UDP-2-acetamido-2-deoxy-alpha-D-ribo-hex-3-uluronate; N,N'-Diacetyllegionaminate; CMP-N,N'-diacetyllegionaminate; 2,4-Diacetamido-2,4,6-trideoxy-D-mannopyranose; GDP-4-amino-4,6-dideoxy-alpha-D-mannose; GDP-4-acetamido-4,6-dideoxy-alpha-D-mannose; 3-Deoxy-D-glycero-D-galacto-non-2-ulopyranosonate; N-Acetylmuramic acid alpha-1-phosphate; 3-Deoxy-D-glycero-D-galacto-non-2-ulopyranosonate 9-phosphate; CMP-3-deoxy-D-glycero-D-galacto-non-2-ulopyranosonate; alpha-D-Galactosamine 1-phosphate

Modules complete in this genome:
* UDP-GlcNAc biosynthesis, prokaryotes, Fru-6P => UDP-GlcNAc (M00909)
* UDP-MurNAc biosynthesis, Fru-6P => UDP-MurNAc (M00995)
* GDP-Man biosynthesis, Fru-6P => GDP-Man (M01000)

Related pathways:
* Glycolysis / Gluconeogenesis; Pentose and glucuronate interconversions; Fructose and mannose metabolism; Galactose metabolism; Ascorbate and aldarate metabolism; Starch and sucrose metabolism; Polyketide sugar unit biosynthesis; Acarbose and validamycin biosynthesis; Lipopolysaccharide biosynthesis; Peptidoglycan biosynthesis
